Organism: Larkinella humicola. Proteins placed by automatic annotation (unreviewed entries).

Sub-pathway: protein N(6)-(lipoyl)lysine from octanoyl-[acyl-carrier-protein]
Step 1 of 2: lipoyl(octanoyl) transferase (EC 2.3.1.181). Genes: lipB (F0P93_16950, A0A5N1JCQ3)
  octanoyl-[ACP] + L-lysyl-[protein] = N(6)-octanoyl-L-lysyl-[protein] + holo-[ACP] + H(+) [RHEA:17665]
Step 2 of 2: lipoyl synthase (EC 2.8.1.8). Genes: lipA (F0P93_10645, A0A5N1JIP2)
  [[Fe-S] cluster scaffold protein carrying a second [4Fe-4S](2+) cluster] + N(6)-octanoyl-L-lysyl-[protein] + 2 oxidized [2Fe-2S]-[ferredoxin] + 2 S-adenosyl-L-methionine + 4 H(+) = [[Fe-S] cluster scaffold protein] + N(6)-[(R)-dihydrolipoyl]-L-lysyl-[protein] + 4 Fe(3+) + 2 hydrogen sulfide + 2 5'-deoxyadenosine + 2 L-methionine + 2 reduced [2Fe-2S]-[ferredoxin] [RHEA:16585]

Pathway: protein lipoylation via endogenous pathway (protein modification) in Larkinella humicola.
